One subsystem of ecModel_batch_curated (Yeast-Species-GEMs, ec_Lachancea_fermentati_GEM), a genome-scale metabolic model of Lachancea fermentati: 36 reactions and 16 genes.

1. L-lactaldehyde:NADP+ 1-oxidoreductase, EC 1.1.1.-, 1.1.1.21, 1.1.1.265, 1.1.1.283
   H+ + methylglyoxal + NADPH => (S)-lactaldehyde + NADP(+)  (cytoplasm)
   Genes: A0A1G4MER4_LACFM or A0A1G4M8Z4_LACFM or A0A1G4MAI8_LACFM or A0A1G4M8D4_LACFM or A0A1G4MIF6_LACFM or A0A1G4MI98_LACFM

2. phosphatidylinositol 4-kinase (1-16:0, 2-16:1), cell envelope, EC 2.7.1.67
   ATP + 1-phosphatidyl-1D-myo-inositol (1-16:0, 2-16:1) => H+ + ADP + 1-phosphatidyl-1D-myo-inositol 4-phosphate (1-16:0, 2-16:1)  (cell envelope)
   Genes: A0A1G4MAF9_LACFM or A0A1G4MAR7_LACFM

3. PI 4-P 5-kinase (1-16:0, 2-16:1), cell envelope, EC 2.7.1.68
   ATP + 1-phosphatidyl-1D-myo-inositol 4-phosphate (1-16:0, 2-16:1) => H+ + ADP + 1-phosphatidyl-1D-myo-inositol 4,5-bisphosphate (1-16:0, 2-16:1)  (cell envelope)
   Genes: A0A1G4MJP6_LACFM

4. phosphatidylinositol 4-kinase (1-16:1, 2-16:1), cell envelope, EC 2.7.1.67
   ATP + 1-phosphatidyl-1D-myo-inositol (1-16:1, 2-16:1) => H+ + ADP + 1-phosphatidyl-1D-myo-inositol 4-phosphate (1-16:1, 2-16:1)  (cell envelope)
   Genes: A0A1G4MAF9_LACFM or A0A1G4MAR7_LACFM

5. PI 4-P 5-kinase (1-16:1, 2-16:1), cell envelope, EC 2.7.1.68
   ATP + 1-phosphatidyl-1D-myo-inositol 4-phosphate (1-16:1, 2-16:1) => H+ + ADP + 1-phosphatidyl-1D-myo-inositol 4,5-bisphosphate (1-16:1, 2-16:1)  (cell envelope)
   Genes: A0A1G4MJP6_LACFM

6. phosphatidylinositol 4-kinase (1-18:0, 2-16:1), cell envelope, EC 2.7.1.67
   ATP + 1-phosphatidyl-1D-myo-inositol (1-18:0, 2-16:1) => H+ + ADP + 1-phosphatidyl-1D-myo-inositol 4-phosphate (1-18:0, 2-16:1)  (cell envelope)
   Genes: A0A1G4MAF9_LACFM or A0A1G4MAR7_LACFM

7. PI 4-P 5-kinase (1-18:0, 2-16:1), cell envelope, EC 2.7.1.68
   ATP + 1-phosphatidyl-1D-myo-inositol 4-phosphate (1-18:0, 2-16:1) => H+ + ADP + 1-phosphatidyl-1D-myo-inositol 4,5-bisphosphate (1-18:0, 2-16:1)  (cell envelope)
   Genes: A0A1G4MJP6_LACFM

8. phosphatidylinositol 4-kinase (1-18:1, 2-16:1), cell envelope, EC 2.7.1.67
   ATP + 1-phosphatidyl-1D-myo-inositol (1-18:1, 2-16:1) => H+ + ADP + 1-phosphatidyl-1D-myo-inositol 4-phosphate (1-18:1, 2-16:1)  (cell envelope)
   Genes: A0A1G4MAF9_LACFM or A0A1G4MAR7_LACFM

9. PI 4-P 5-kinase (1-18:1, 2-16:1), cell envelope, EC 2.7.1.68
   ATP + 1-phosphatidyl-1D-myo-inositol 4-phosphate (1-18:1, 2-16:1) => H+ + ADP + 1-phosphatidyl-1D-myo-inositol 4,5-bisphosphate (1-18:1, 2-16:1)  (cell envelope)
   Genes: A0A1G4MJP6_LACFM

10. phosphatidylinositol 4-kinase (1-16:0, 2-18:1), cell envelope, EC 2.7.1.67
   ATP + 1-phosphatidyl-1D-myo-inositol (1-16:0, 2-18:1) => H+ + ADP + 1-phosphatidyl-1D-myo-inositol 4-phosphate (1-16:0, 2-18:1)  (cell envelope)
   Genes: A0A1G4MAF9_LACFM or A0A1G4MAR7_LACFM

11. PI 4-P 5-kinase (1-16:0, 2-18:1), cell envelope, EC 2.7.1.68
   ATP + 1-phosphatidyl-1D-myo-inositol 4-phosphate (1-16:0, 2-18:1) => H+ + ADP + 1-phosphatidyl-1D-myo-inositol 4,5-bisphosphate (1-16:0, 2-18:1)  (cell envelope)
   Genes: A0A1G4MJP6_LACFM

12. phosphatidylinositol 4-kinase (1-16:1, 2-18:1), cell envelope, EC 2.7.1.67
   ATP + 1-phosphatidyl-1D-myo-inositol (1-16:1, 2-18:1) => H+ + ADP + 1-phosphatidyl-1D-myo-inositol 4-phosphate (1-16:1, 2-18:1)  (cell envelope)
   Genes: A0A1G4MAF9_LACFM or A0A1G4MAR7_LACFM

13. PI 4-P 5-kinase (1-16:1, 2-18:1), cell envelope, EC 2.7.1.68
   ATP + 1-phosphatidyl-1D-myo-inositol 4-phosphate (1-16:1, 2-18:1) => H+ + ADP + 1-phosphatidyl-1D-myo-inositol 4,5-bisphosphate (1-16:1, 2-18:1)  (cell envelope)
   Genes: A0A1G4MJP6_LACFM

14. phosphatidylinositol 4-kinase (1-18:0, 2-18:1), cell envelope, EC 2.7.1.67
   ATP + 1-phosphatidyl-1D-myo-inositol (1-18:0, 2-18:1) => H+ + ADP + 1-phosphatidyl-1D-myo-inositol 4-phosphate (1-18:0, 2-18:1)  (cell envelope)
   Genes: A0A1G4MAF9_LACFM or A0A1G4MAR7_LACFM

15. PI 4-P 5-kinase (1-18:0, 2-18:1), cell envelope, EC 2.7.1.68
   ATP + 1-phosphatidyl-1D-myo-inositol 4-phosphate (1-18:0, 2-18:1) => H+ + ADP + 1-phosphatidyl-1D-myo-inositol 4,5-bisphosphate (1-18:0, 2-18:1)  (cell envelope)
   Genes: A0A1G4MJP6_LACFM

16. phosphatidylinositol 4-kinase (1-18:1, 2-18:1), cell envelope, EC 2.7.1.67
   ATP + 1-phosphatidyl-1D-myo-inositol (1-18:1, 2-18:1) => H+ + ADP + 1-phosphatidyl-1D-myo-inositol 4-phosphate (1-18:1, 2-18:1)  (cell envelope)
   Genes: A0A1G4MAF9_LACFM or A0A1G4MAR7_LACFM

17. PI 4-P 5-kinase (1-18:1, 2-18:1), cell envelope, EC 2.7.1.68
   ATP + 1-phosphatidyl-1D-myo-inositol 4-phosphate (1-18:1, 2-18:1) => H+ + ADP + 1-phosphatidyl-1D-myo-inositol 4,5-bisphosphate (1-18:1, 2-18:1)  (cell envelope)
   Genes: A0A1G4MJP6_LACFM

18. PI 4-P 5-kinase (1-16:0, 2-16:1), nucleus, EC 2.7.1.68
   ATP + 1-phosphatidyl-1D-myo-inositol 4-phosphate (1-16:0, 2-16:1) => ADP + H+ + 1-phosphatidyl-1D-myo-inositol 4,5-bisphosphate (1-16:0, 2-16:1)  (nucleus)
   Genes: A0A1G4MJP6_LACFM

19. PI 4-P 5-kinase (1-16:1, 2-16:1), nucleus, EC 2.7.1.68
   ATP + 1-phosphatidyl-1D-myo-inositol 4-phosphate (1-16:1, 2-16:1) => ADP + H+ + 1-phosphatidyl-1D-myo-inositol 4,5-bisphosphate (1-16:1, 2-16:1)  (nucleus)
   Genes: A0A1G4MJP6_LACFM

20. PI 4-P 5-kinase (1-18:0, 2-16:1), nucleus, EC 2.7.1.68
   ATP + 1-phosphatidyl-1D-myo-inositol 4-phosphate (1-18:0, 2-16:1) => ADP + H+ + 1-phosphatidyl-1D-myo-inositol 4,5-bisphosphate (1-18:0, 2-16:1)  (nucleus)
   Genes: A0A1G4MJP6_LACFM

21. PI 4-P 5-kinase (1-18:1, 2-16:1), nucleus, EC 2.7.1.68
   ATP + 1-phosphatidyl-1D-myo-inositol 4-phosphate (1-18:1, 2-16:1) => ADP + H+ + 1-phosphatidyl-1D-myo-inositol 4,5-bisphosphate (1-18:1, 2-16:1)  (nucleus)
   Genes: A0A1G4MJP6_LACFM

22. PI 4-P 5-kinase (1-16:0, 2-18:1), nucleus, EC 2.7.1.68
   ATP + 1-phosphatidyl-1D-myo-inositol 4-phosphate (1-16:0, 2-18:1) => ADP + H+ + 1-phosphatidyl-1D-myo-inositol 4,5-bisphosphate (1-16:0, 2-18:1)  (nucleus)
   Genes: A0A1G4MJP6_LACFM

23. PI 4-P 5-kinase (1-16:1, 2-18:1), nucleus, EC 2.7.1.68
   ATP + 1-phosphatidyl-1D-myo-inositol 4-phosphate (1-16:1, 2-18:1) => ADP + H+ + 1-phosphatidyl-1D-myo-inositol 4,5-bisphosphate (1-16:1, 2-18:1)  (nucleus)
   Genes: A0A1G4MJP6_LACFM

24. PI 4-P 5-kinase (1-18:0, 2-18:1), nucleus, EC 2.7.1.68
   ATP + 1-phosphatidyl-1D-myo-inositol 4-phosphate (1-18:0, 2-18:1) => ADP + H+ + 1-phosphatidyl-1D-myo-inositol 4,5-bisphosphate (1-18:0, 2-18:1)  (nucleus)
   Genes: A0A1G4MJP6_LACFM

25. PI 4-P 5-kinase (1-18:1, 2-18:1), nucleus, EC 2.7.1.68
   ATP + 1-phosphatidyl-1D-myo-inositol 4-phosphate (1-18:1, 2-18:1) => ADP + H+ + 1-phosphatidyl-1D-myo-inositol 4,5-bisphosphate (1-18:1, 2-18:1)  (nucleus)
   Genes: A0A1G4MJP6_LACFM

26. 1,3-beta-glucan synthase (arm)
   UDP-D-glucose => pmet_r_0005  (cytoplasm)
   Genes: (A0A1G4M869_LACFM and A0A1G4MHC4_LACFM) or (A0A1G4MEE1_LACFM and A0A1G4MHC4_LACFM) or A0A1G4M869_LACFM or A0A1G4MEE1_LACFM

27. 1,3-beta-glucan synthase (No1)
   pmet_r_0005 [cytoplasm] + 2.0129e-05 prot_A0A1G4M869 [cytoplasm] + 2.0129e-05 prot_A0A1G4MHC4 [cytoplasm] => (1->3)-beta-D-glucan [cell envelope] + H+ [cytoplasm] + UDP [cytoplasm]
   Genes: A0A1G4M869_LACFM and A0A1G4MHC4_LACFM

28. 1,3-beta-glucan synthase (No2)
   pmet_r_0005 [cytoplasm] + 5.848e-07 prot_A0A1G4MHC4 [cytoplasm] + 5.848e-07 prot_A0A1G4MEE1 [cytoplasm] => (1->3)-beta-D-glucan [cell envelope] + H+ [cytoplasm] + UDP [cytoplasm]
   Genes: A0A1G4MEE1_LACFM and A0A1G4MHC4_LACFM

29. 1,3-beta-glucan synthase (No3)
   pmet_r_0005 [cytoplasm] + 5.848e-07 prot_A0A1G4M869 [cytoplasm] => (1->3)-beta-D-glucan [cell envelope] + H+ [cytoplasm] + UDP [cytoplasm]
   Genes: A0A1G4M869_LACFM

30. 1,3-beta-glucan synthase (No4)
   pmet_r_0005 [cytoplasm] + 5.848e-07 prot_A0A1G4MEE1 [cytoplasm] => (1->3)-beta-D-glucan [cell envelope] + H+ [cytoplasm] + UDP [cytoplasm]
   Genes: A0A1G4MEE1_LACFM

31. catalase (No1)
   2 hydrogen peroxide + 2.2222e-09 prot_A0A1G4M6N1 => 2 H2O + oxygen  (cytoplasm)
   Genes: A0A1G4M6N1_LACFM

32. catalase (arm)
   2 hydrogen peroxide => pmet_r_0256  (peroxisome)
   Genes: A0A1G4MGH2_LACFM or A0A1G4MI45_LACFM

33. catalase (No1)
   pmet_r_0256 [peroxisome] + 2.2222e-09 prot_A0A1G4MGH2 [cytoplasm] => 2 H2O [peroxisome] + oxygen [peroxisome]
   Genes: A0A1G4MGH2_LACFM

34. catalase (No2)
   pmet_r_0256 [peroxisome] + 2.2222e-09 prot_A0A1G4MI45 [cytoplasm] => 2 H2O [peroxisome] + oxygen [peroxisome]
   Genes: A0A1G4MI45_LACFM

35. glycerol-3-phosphate dehydrogenase (NAD) (No1)
   dihydroxyacetone phosphate + H+ + NADH + 7.1225e-07 prot_A0A1G4MHJ2 => glycerol 3-phosphate + NAD  (cytoplasm)
   Genes: A0A1G4MHJ2_LACFM

36. glycerol-3-phosphate dehydrogenase (NAD) (No1)
   dihydroxyacetone phosphate [mitochondrion] + H+ [mitochondrion] + NADH [mitochondrion] + 7.1225e-07 prot_A0A1G4MHJ2 [cytoplasm] => glycerol 3-phosphate [mitochondrion] + NAD [mitochondrion]
   Genes: A0A1G4MHJ2_LACFM

Subsystem: MAPK signaling pathway - yeast